One subsystem of Gut microbiome atlas model msp_0616, a genome-scale metabolic model of Prevotella buccae (metagenomic species pangenome msp_0616): 17 reactions.
The model file names no subsystems; reactions are grouped by the subsystem or pathway that their identifiers have in BiGG, VMH, KEGG or MetaCyc, so a group may be only a fragment of its pathway.

1. (R)-Mevalonate:NAD+ oxidoreductase (CoA-acetylating), EC 1.1.1.88
   2 NAD + CoA + Mevalonic acid <-> 2 NADH + 2 H+ + HMG-CoA  (cytosol)

2. ATP:(R)-5-phosphomevalonate phosphotransferase, EC 2.7.4.2
   ATP + 5-phosphomevalonate <-> ADP + 5-diphosphomevalonate  (cytosol)

3. ATP:(R)-5-diphosphomevalonate carboxy-lyase (dehydrating), EC 4.1.1.33
   ATP + 5-diphosphomevalonate -> ADP + Phosphate + CO2 + Isopentenyldiphosphate  (cytosol)

4. Isopentenyl-diphosphate delta3-delta2-isomerase, EC 5.3.3.2
   Isopentenyldiphosphate <-> DMAPP  (cytosol)

5. Dimethylallyl-diphosphate:isopentenyl-diphosphate, EC 2.5.1.1, 2.5.1.10, 2.5.1.29
   Isopentenyldiphosphate + DMAPP -> PPi + Geranyldiphosphate  (cytosol)

6. Geranyl-diphosphate:isopentenyl-diphosphate geranyltrans-transferase, EC 2.5.1.1, 2.5.1.10, 2.5.1.29
   Isopentenyldiphosphate + Geranyldiphosphate -> PPi + Farnesyldiphosphate  (cytosol)

7. trans,trans-Farnesyl-diphosphate:isopentenyl-diphosphate, EC 2.5.1.29
   Isopentenyldiphosphate + Farnesyldiphosphate -> PPi + Geranylgeranyl diphosphate  (cytosol)

8. Hexaprenyl-pyrophosphate-synthase, EC 2.5.1.83
   3 Isopentenyldiphosphate + Farnesyldiphosphate -> 3 PPi + all-trans-Hexaprenyl diphosphate  (cytosol)

9. di-trans,poly-cis-Decaprenyl-diphosphate:isopentenyl-diphosphate, EC 2.5.1.31
   7 Isopentenyldiphosphate + trans,trans,cis-Geranylgeranyl diphosphate -> 7 PPi + Bactoprenyl diphosphate  (cytosol)

10. 2-trans,6-trans-farnesol:NADP+ 1-oxidoreductase, EC 1.1.1.216
   NADPH + H+ + 2-trans,6-trans-Farnesal -> NADP + 2-trans,6-trans-Farnesol  (cytosol)

11. CTP: 2-C-Methyl-D-erythritol 4-phosphate cytidylyltransferase, EC 2.7.7.60
   CTP + 2-C-methyl-D-erythritol4-phosphate <-> PPi + 4--cytidine5-diphospho-2-C-methyl-D-erythritol  (cytosol)

12. ATP: 4-(Cytidine 5'-diphospho)-2-C-methyl-D-erythritol, EC 2.7.1.148
   ATP + 4--cytidine5-diphospho-2-C-methyl-D-erythritol <-> ADP + 2-phospho-4--cytidine5-diphospho-2-C-methyl-D-erythritol  (cytosol)

13. 2-Phospho-4-(cytidine 5'-diphospho)-2-C-methyl-D-erythritol, EC 4.6.1.12
   CMP + 2-C-methyl-D-erythritol2-4-cyclodiphosphate -> 2-phospho-4--cytidine5-diphospho-2-C-methyl-D-erythritol  (cytosol)

14. 1-Deoxy-D-xylulose-5-phosphate isomeroreductase, EC 1.1.1.267
   NADP + 2-C-methyl-D-erythritol4-phosphate <-> NADPH + H+ + 1-deoxy-D-xylulose5-phosphate  (cytosol)

15. (E)-4-hydroxy-3-methylbut-2-en-1-yl-diphosphate:oxidized ferredoxinoxidoreductase (hydrating), EC 1.17.7.1
   2-C-methyl-D-erythritol2-4-cyclodiphosphate + 2 Reducedferredoxin <-> H2O + 1-Hydroxy-2-methyl-2-butenyl 4-diphosphate + 2 Oxidizedferredoxin  (cytosol)

16. isopentenyl-diphosphate:NAD(P)+ oxidoreductase, EC 1.17.1.2
   NADPH + H+ + 1-Hydroxy-2-methyl-2-butenyl 4-diphosphate -> H2O + NADP + Isopentenyldiphosphate  (cytosol)

17. 1-hydroxy-2-methyl-2-(E)-butenyl 4-diphosphate reductase (dmpp), EC 1.17.1.2
   NADH + H+ + 1-Hydroxy-2-methyl-2-butenyl 4-diphosphate -> H2O + NAD + DMAPP  (cytosol)

Subsystem: Terpenoid backbone biosynthesis